L-phenylalanine biosynthesis in Rhododendron simsii

Class: Amino-acid biosynthesis. Proteins placed by automatic annotation (unreviewed entries).

Sub-pathway: L-phenylalanine from L-arogenate
Step 1 of 1: arogenate dehydratase (EC 4.2.1.91). Genes: RHSIM_Rhsim06G0163400 (A0A834GVH5), RHSIM_Rhsim01G0208100 (A0A834HGV8), RHSIM_Rhsim03G0107900 (A0A834HI66), RHSIM_Rhsim13G0105200 (A0A834L827)
  L-arogenate + H(+) = L-phenylalanine + CO2 + H2O [RHEA:12536]

Sub-pathway: phenylpyruvate from prephenate
Step 1 of 1: prephenate dehydratase (EC 4.2.1.51); arogenate dehydratase (EC 4.2.1.91). Genes: RHSIM_Rhsim02G0106500 (A0A834HBR8)
  prephenate + H(+) = 3-phenylpyruvate + CO2 + H2O [RHEA:21648]
  L-arogenate + H(+) = L-phenylalanine + CO2 + H2O [RHEA:12536]
